Pathway: Bacterial secretion system - Vibrio atlanticus
KEGG pathway vsp03070
Organism: Vibrio atlanticus (Prokaryotes > Bacteria > other Gammaproteobacteria > Vibrio)
The steps and any description are KEGG's general ones. This genome's genes are matched to them by orthology.
Class: Environmental Information Processing > Membrane transport

Gram-negative bacteria secrete a wide range of proteins whose functions include biogenesis of organelles, such as pilli and flagella, nutrient acquisition, virulence, and efflux of drugs and other toxins. Six distinct secretion systems have been shown to mediate protein export through the inner and outer membranes of Gram-negative bacteria. These pathways are highly conserved throughout the Gram-negative bacterial species. In Gram-positive bacteria, secreted proteins are commonly translocated across the single membrane by the Sec pathway or the two-arginine (Tat) pathway.

## Genes
- VS_0418: outer membrane protein TolC [K12340]
- VS_1300: Conserved hypothetical protein [K12340]
- VS_II0860: ABC transporter: Outer membrane protein (OMP) [K12340]
- VS_II0920: Outer membrane protein [K12340]
- VS_0135: Type II secretory pathway, component EpsD [K02453]
- VS_0134: type II secretory pathway, component EpsC [K02452]
- VS_0137: Type II secretory pathway, component EpsF [K02455]
- VS_0138: type II secretory pathway, pseudopilin EpsG [K02456]
- VS_0139: Type II secretory pathway, pseudopilin EpsH [K02457]
- VS_0140: type II secretory pathway, pseudopilin EpsI [K02458]
- VS_0141: Type II secretory pathway, component EpsJ [K02459]
- VS_0142: type II secretory pathway, component EpsK [K02460]
- VS_0143: type II secretory pathway, component EpsL [K02461]
- VS_0144: General secretion pathway protein M [K02462]
- VS_0136: Type II secretory pathway, ATPase EpsE [K02454; EC 7.4.2.8]
- VS_0601: Protein-export membrane protein SecD [K03072]
- VS_II0241: Protein-export membrane protein SecD [K03072]
- VS_II1482: Protein export [K03072]
- VS_0602: Preprotein translocase subunit SecF [K03074]
- VS_II0240: putative protein-export membrane protein SecF [K03074]
- VS_II1481: putative protein-export membrane protein SecF [K03074]
- VS_2971: preprotein translocase, SecE subunit [K03073]
- VS_2487: Preprotein translocase subunit SecG [K03075]
- VS_2811: SecY, Preprotein translocase subunit SecY [K03076]
- VS_0600: Conserved hypothetical protein [K03210]
- VS_0003: Inner membrane protein oxaA [K03217]
- VS_0456: Preprotein translocase secA subunit [K03070; EC 7.4.2.8]
- VS_3021: Cell division protein ftsY [K03110]
- secB (VS_0206): Protein export chaperon [K03071]
- VS_2559: Signal recognition particle protein [K03106; EC 3.6.5.4]
- VS_0101: Sec-independent protein translocase protein tatA homolog [K03116]
- VS_0102: Sec-independent protein translocase protein tatB homolog [K03117]
- VS_0103: Sec-independent protein secretion pathway component TatC [K03118]
- VS_1337: Conserved hypothetical protein [K11904]
- VS_II1004: putative Vgr protein [K11904]
- Conserved hypothetical protein (VS_1333): putative protein hcp1 [K11903]
- VS_II1005: Hcp (Haemolysin co-regulated protein) [K11903]
- VS_1321: Conserved hypothetical protein [K11906]
- VS_II0987: Conserved hypothetical protein [K11906]
- Hypothetical protein (VS_1318): putative membrane protein [K11891]
- VS_II0991: putative IcmF-related protein [K11891]
- VS_1319: Hypothetical protein [K11892]
- vasF (VS_II0985): Type VI Secretion System, VasF [K11892]
- VS_1326: putative protein disaggregation chaperone (clpB) [K11907]
- VS_II1006: Chaperone ClpB [K11907]
